Organism: Oidiodendron maius Zn. Proteins placed by automatic annotation (unreviewed entries).

Other members. Genes: OIDMADRAFT_157379 (A0A0C3HPF6)

Pathway: glycerol degradation via glycerol kinase pathway (polyol metabolism) in Oidiodendron maius Zn.
